One subsystem of AGORA2 Pseudoalteromonas arctica MelAa3, a genome-scale metabolic model of Pseudoalteromonas arctica MelAa3, version 2.01: 23 reactions and 26 genes.
Reactions are grouped by the subsystem they have in other AGORA2 strains.

1. aspartate kinase, irreversible
   L-aspartate + ATP → 4-Phospho-L-aspartate + ADP  (cytoplasm)
   Genes: CXF75_RS07945 or CXF75_RS07805 or CXF75_RS06935 or CXF75_RS07315

2. aspartate-semialdehyde dehydrogenase, EC 1.2.1.11
   L-Aspartate 4-semialdehyde + Nicotinamide adenine dinucleotide phosphate + hydrogenphosphate ⇌ 4-Phospho-L-aspartate + proton + Nicotinamide adenine dinucleotide phosphate - reduced  (cytoplasm)
   Genes: CXF75_RS02900 or CXF75_RS17210

3. choline dehydrogenase, EC 1.1.1.-, 1.1.1.1
   Choline + Nicotinamide adenine dinucleotide → betaine aldehyde + proton + Nicotinamide adenine dinucleotide - reduced  (cytoplasm)
   Genes: CXF75_RS17815

4. betaine-aldehyde dehydrogenase, EC 1.2.1.8
   betaine aldehyde + Water + Nicotinamide adenine dinucleotide → glycine betaine + 2 proton + Nicotinamide adenine dinucleotide - reduced  (cytoplasm)
   Genes: CXF75_RS17810

5. betaine-aldehyde dehydrogenase, EC 1.2.1.8
   betaine aldehyde + Water + Nicotinamide adenine dinucleotide phosphate → glycine betaine + 2 proton + Nicotinamide adenine dinucleotide phosphate - reduced  (cytoplasm)
   Genes: CXF75_RS17810

6. homoserine dehydrogenase (NADH), EC 1.1.1.3
   L-homoserine + Nicotinamide adenine dinucleotide ⇌ L-Aspartate 4-semialdehyde + proton + Nicotinamide adenine dinucleotide - reduced  (cytoplasm)
   Genes: CXF75_RS07315 or CXF75_RS06935

7. homoserine dehydrogenase (NADPH), EC 1.1.1.3
   L-homoserine + Nicotinamide adenine dinucleotide phosphate ⇌ L-Aspartate 4-semialdehyde + proton + Nicotinamide adenine dinucleotide phosphate - reduced  (cytoplasm)
   Genes: CXF75_RS06935 or CXF75_RS07315

8. homoserine kinase, EC 2.7.1.39
   ATP + L-homoserine → ADP + proton + O-phosphonato-L-homoserine(2-)  (cytoplasm)
   Genes: CXF75_RS07320

9. Threonine Synthase, EC 4.2.3.1
   Water + O-phosphonato-L-homoserine(2-) → hydrogenphosphate + L-threonine  (cytoplasm)
   Genes: CXF75_RS07325

10. Threonine Aldolase, EC 4.1.2.5
   L-threonine ⇌ Acetaldehyde + Glycine  (cytoplasm)
   Genes: CXF75_RS18620

11. glycine-cleavage complex, EC 1.4.4.2
   Glycine + proton + Lipoylprotein → S-Aminomethyldihydrolipoylprotein + Carbon dioxide  (cytoplasm)
   Genes: CXF75_RS12045

12. glycine cleavage complex, EC 2.1.2.10
   S-Aminomethyldihydrolipoylprotein + 5,6,7,8-Tetrahydrofolate → Dihydrolipolprotein + 5,10-Methylenetetrahydrofolate + Ammonium  (cytoplasm)
   Genes: CXF75_RS12050 and (CXF75_RS12055 or CXF75_RS12060)

13. glycine-cleavage complex, EC 1.8.1.4
   Dihydrolipolprotein + Nicotinamide adenine dinucleotide → proton + Lipoylprotein + Nicotinamide adenine dinucleotide - reduced  (cytoplasm)
   Genes: CXF75_RS12755 or (CXF75_RS12050 and CXF75_RS12045) or unknown genes and CXF75_RS12050)

14. glycine C-acetyltransferase, EC 2.3.1.29
   Acetyl-CoA + Glycine ⇌ L-2-amino-3-oxobutanoic acid + Coenzyme A  (cytoplasm)
   Genes: CXF75_RS09725

15. L-threonine dehydrogenase, EC 1.1.1.103
   Nicotinamide adenine dinucleotide + L-threonine → L-2-amino-3-oxobutanoic acid + proton + Nicotinamide adenine dinucleotide - reduced  (cytoplasm)
   Genes: CXF75_RS09720

16. L-Threonine Deaminase, EC 4.3.1.19
   L-threonine → 2-Oxobutanoate + Ammonium  (cytoplasm)
   Genes: CXF75_RS04640

17. 3-Phospho-D-glycerateNAD+ 2-oxidoreductase, EC 1.1.1.95
   3-Phospho-D-glycerate + Nicotinamide adenine dinucleotide ⇌ 3-phosphonatooxypyruvate(3-) + proton + Nicotinamide adenine dinucleotide - reduced  (cytoplasm)
   Genes: CXF75_RS09605 or CXF75_RS08695

18. Phosphoserine Transaminase, EC 2.6.1.52
   3-phosphonatooxypyruvate(3-) + L-glutamate → 2-Oxoglutarate + O-Phospho-L-serine  (cytoplasm)
   Genes: CXF75_RS00475

19. Phosphoserine Phosphatase (L-Serine), EC 3.1.3.3
   Water + O-Phospho-L-serine → hydrogenphosphate + L-serine  (cytoplasm)
   Genes: CXF75_RS13215

20. glycine hydroxymethyltransferase
   L-serine + 5,6,7,8-Tetrahydrofolate → Glycine + Water + 5,10-Methylenetetrahydrofolate  (cytoplasm)
   Genes: CXF75_RS07330

21. serine-pyruvate aminotransferase, EC 2.6.1.51
   Pyruvate + L-serine ⇌ L-alanine + 3-hydroxypyruvate  (cytoplasm)
   Genes: CXF75_RS10420 and CXF75_RS10420

22. glycerate dehydrogenase, EC 1.1.1.29
   proton + 3-hydroxypyruvate + Nicotinamide adenine dinucleotide - reduced ⇌ D-glycerate + Nicotinamide adenine dinucleotide  (cytoplasm)
   Genes: CXF75_RS19235

23. Glycerate dehydrogenase (NADP), EC 1.1.1.79, 1.1.1.81
   proton + 3-hydroxypyruvate + Nicotinamide adenine dinucleotide phosphate - reduced ⇌ D-glycerate + Nicotinamide adenine dinucleotide phosphate  (cytoplasm)
   Genes: CXF75_RS19235

Genes: CXF75_RS02900, CXF75_RS17210, CXF75_RS07945, CXF75_RS07805, CXF75_RS06935, CXF75_RS07315, CXF75_RS17810, CXF75_RS17815, CXF75_RS12045, CXF75_RS12050, CXF75_RS12055, CXF75_RS12060, CXF75_RS12755, CXF75_RS07330, CXF75_RS09725, CXF75_RS19235, CXF75_RS07320, CXF75_RS09605, CXF75_RS08695, CXF75_RS00475, CXF75_RS13215, CXF75_RS10420, CXF75_RS18620, CXF75_RS09720, CXF75_RS04640, CXF75_RS07325

Subsystem: Glycine, serine, alanine, and threonine metabolism